One subsystem of EMBL GEMs Acidovorax temperans KY4, a genome-scale metabolic model of Acidovorax temperans KY4: 19 reactions and 25 genes.
The model file names no subsystems; reactions are grouped by the subsystem or pathway that their identifiers have in BiGG, VMH, KEGG or MetaCyc, so a group may be only a fragment of its pathway.

1. 3-deoxy-D-arabino-heptulosonate 7-phosphate synthetase, EC 2.5.1.54
   D-Erythrose 4-phosphate + H2O + Phosphoenolpyruvate => 2-Dehydro-3-deoxy-D-arabino-heptonate 7-phosphate + Phosphate  (cytosol)
   Genes: WP_044401658.1

2. 3-dehydroquinate synthase, EC 4.2.3.4
   2-Dehydro-3-deoxy-D-arabino-heptonate 7-phosphate => 3-Dehydroquinate + Phosphate  (cytosol)
   Genes: WP_044397023.1

3. 3-dehydroquinate dehydratase, irreversible, EC 4.2.1.10
   3-Dehydroquinate => 3-Dehydroshikimate + H2O  (cytosol)
   Genes: WP_084600981.1

4. Shikimate dehydrogenase, EC 1.1.1.282
   3-Dehydroshikimate + H+ + NADPH <=> NADP+ + Shikimate  (cytosol)
   Genes: WP_044400944.1 or WP_044401685.1

5. Shikimate kinase, EC 2.7.1.71
   ATP + Shikimate => ADP + H+ + Shikimate 5-phosphate  (cytosol)
   Genes: WP_044397140.1

6. 3-phosphoshikimate 1-carboxyvinyltransferase, EC 2.5.1.19
   Phosphoenolpyruvate + Shikimate 5-phosphate <=> 5-O-(1-Carboxyvinyl)-3-phosphoshikimate + Phosphate  (cytosol)
   Genes: WP_044398582.1 or WP_044398584.1

7. Chorismate synthase, EC 4.2.3.5
   5-O-(1-Carboxyvinyl)-3-phosphoshikimate => Chorismate + Phosphate  (cytosol)
   Genes: WP_044402755.1

8. Anthranilate synthase, EC 4.1.3.27
   Chorismate + L-Glutamine => Anthranilate + L-Glutamate + H+ + Pyruvate  (cytosol)
   Genes: WP_044396444.1 and WP_044396556.1

9. Anthranilate phosphoribosyltransferase, EC 2.4.2.18
   Anthranilate + 5-Phospho-alpha-D-ribose 1-diphosphate => Diphosphate + N-(5-Phospho-D-ribosyl)anthranilate  (cytosol)
   Genes: WP_044396558.1 or WP_044401137.1

10. Phosphoribosylanthranilate isomerase (irreversible), EC 5.3.1.24
   N-(5-Phospho-D-ribosyl)anthranilate => 1-(2-Carboxyphenylamino)-1-deoxy-D-ribulose 5-phosphate  (cytosol)
   Genes: WP_044398073.1

11. Indole-3-glycerol-phosphate synthase, EC 4.1.1.48
   1-(2-Carboxyphenylamino)-1-deoxy-D-ribulose 5-phosphate + H+ => C'-(3-Indolyl)-glycerol 3-phosphate + CO2 + H2O  (cytosol)
   Genes: WP_044396563.1

12. Tryptophan synthase (indoleglycerol phosphate), EC 4.2.1.20
   C'-(3-Indolyl)-glycerol 3-phosphate + L-Serine => Glyceraldehyde 3-phosphate + H2O + L-Tryptophan  (cytosol)
   Genes: WP_044397917.1 and WP_044397918.1

13. Tryptophan synthase (indoleglycerol phosphate), EC 4.2.1.20
   C'-(3-Indolyl)-glycerol 3-phosphate => Glyceraldehyde 3-phosphate + Indole  (cytosol)
   Genes: WP_044397917.1

14. Tryptophan synthase (indole), EC 4.2.1.20
   Indole + L-Serine => H2O + L-Tryptophan  (cytosol)
   Genes: WP_044397918.1

15. Phenylalanine transaminase, EC 2.6.1.9
   2-Oxoglutarate + L-Phenylalanine <=> L-Glutamate + Phenylpyruvate  (cytosol)
   Genes: WP_044394812.1 or WP_044395240.1 or WP_044395305.1 or WP_044396675.1 or WP_044396682.1 or WP_044398727.1 or WP_044400695.1

16. Tyrosine transaminase, EC 2.6.1.1, 2.6.1.5, 2.6.1.57
   2-Oxoglutarate + L-Tyrosine <=> 3-(4-Hydroxyphenyl)pyruvate + L-Glutamate  (cytosol)
   Genes: WP_044394812.1 or WP_044395240.1 or WP_044396675.1 or WP_044398727.1 or WP_044400695.1

17. Chorismate mutase, EC 5.4.99.5
   Chorismate => Prephenate  (cytosol)
   Genes: pheA [WP_044398580_1]

18. Prephenate dehydrogenase, EC 1.3.1.12
   NAD+ + Prephenate => 3-(4-Hydroxyphenyl)pyruvate + CO2 + NADH  (cytosol)
   Genes: WP_044398582.1

19. Prephenate dehydratase, EC 4.2.1.91
   H+ + Prephenate => CO2 + H2O + Phenylpyruvate  (cytosol)
   Genes: pheA [WP_044398580_1]

Subsystem: Tyrosine, Tryptophan, and Phenylalanine Metabolism